Organism: Cicer arietinum ICC4958
Source: Carietinum_icc4958Cyc enzyme list, placed on PMN pathways by enzyme name (computationally predicted pathway/genome database)

Steps:
1. geranylgeranyl diphosphate => (-)-ent-copalyl diphosphate (EC 5.5.1.13)
   enzyme: ent-copalyl diphosphate synthase, encoded by Ca_24969, Ca_07559
2. (-)-ent-copalyl diphosphate => diphosphate + ent-kaurene (EC 4.2.3.19)
   enzyme: ent-kaurene synthase, encoded by Ca_01729
3. H+ + ent-kaurene + dioxygen + NADPH => H2O + NADP+ + ent-kaurenol (EC 1.14.13.78)
   enzyme: ent-kaur-16-ene oxidase, encoded by Ca_00100, Ca_00101
4. ent-kaurenol + NADPH + H+ + dioxygen => ent-kaurenal + NADP+ + 2 H2O (EC 1.14.13.78)
   enzyme: ent-kaurenol 19-dehydrogenase, encoded by Ca_00100, Ca_00101
5. ent-kaurenal + NADPH + dioxygen => ent-kaur-16-en-19-oate + NADP+ + H2O (EC 1.14.13.78)
   enzyme: ent-kaurenal 19-hydroxylase, encoded by Ca_00100, Ca_00101
6. H+ + ent-kaur-16-en-19-oate + dioxygen + NADPH => ent-7α-hydroxykaur-16-en-19-oate + H2O + NADP+ (EC 1.14.13.79)
   enzyme: ent-kaurenoate monooxygenase, encoded by Ca_01936, Ca_01937, Ca_05214
7. ent-7α-hydroxykaur-16-en-19-oate + NADPH + H+ + dioxygen => gibberellin A12-aldehyde + NADP+ + 2 H2O (EC 1.14.13.79)
   no enzyme is linked to this step in the database
8. gibberellin A12-aldehyde + NADPH + dioxygen => gibberellin A12 + NADP+ + H2O (EC 1.14.13.79)
   enzyme: GA12-aldehyde monooxygenase, encoded by Ca_01936, Ca_01937, Ca_05214

Genes (8): Ca_24969, Ca_07559, Ca_01729, Ca_00100, Ca_00101, Ca_01936, Ca_01937, Ca_05214

The pathway described above is: superpathway of gibberellin GA12 biosynthesis

Identifier: PWY-5053
Pathway class: Gibberellin and Gibberellin Precursor Biosynthesis
Sub-pathways: GA12 biosynthesis; ent-kaurene biosynthesis I
Linked pathways: geranylgeranyl diphosphate -> geranylgeranyl diphosphate biosynthesis
Evidence in the reference record: computational

Summary (from the reference record of this pathway):
Note: The existence of this superpathway in poplar has been computationally predicted. A preliminary review by a curator indicates that the pathway might be relevant in poplar. Most importantly, GA12, which is derived from ent-kaurene, and many of its downstream products have been detected in Populus species [PMID 10888850, 11941469, 11867101, 19228336] and the steps of GA12 biosynthesis appear to be conserved among higher plants [PMID 16236158]. In addition, there is evidence for the transcription of a putative ent-copalyl diphosphate synthase in Populus tremula [PMID 16236158]. Nevertheless, the existence of this pathway in poplar has not been experimentally verified. For more information on the pathway please refer to the corresponding PlantCyc pathway linked to this page and please refer to the component subpathways linked to this pathway.
